MapMan bin: Solute transport > carrier-mediated transport > CDF superfamily > CDF family
Species: Oryza brachyantha
Database: MapMan bin assignment (PLAZA 5.0)
Identifier: 24.2.9.2
Parent bin: Solute transport > carrier-mediated transport > CDF superfamily
Child terms with annotated genes: Solute transport > carrier-mediated transport > CDF superfamily > CDF family > iron/zinc cation transporter (Fe/Zn-CDF) (1); Solute transport > carrier-mediated transport > CDF superfamily > CDF family > manganese cation transporter (Mn-CDF) (4); Solute transport > carrier-mediated transport > CDF superfamily > CDF family > zinc cation transporter (Zn-CDF) (3); Solute transport > carrier-mediated transport > CDF superfamily > CDF family > metal cation transporter (1)

Solute transport > carrier-mediated transport > CDF superfamily > CDF family > iron/zinc cation transporter (Fe/Zn-CDF) (1):
- OB03G26780

Solute transport > carrier-mediated transport > CDF superfamily > CDF family > manganese cation transporter (Mn-CDF) (4):
- LOC102704660 (metal tolerance protein 7)
- LOC102708223 (metal tolerance protein 4)
- LOC102710367 (metal tolerance protein 5)
- OB02G41210

Solute transport > carrier-mediated transport > CDF superfamily > CDF family > zinc cation transporter (Zn-CDF) (3):
- LOC102704242 (metal tolerance protein 1)
- LOC102709153 (metal tolerance protein C2)
- OB08G22530

Solute transport > carrier-mediated transport > CDF superfamily > CDF family > metal cation transporter (1):
- OB04G15300
